# Bacterial secretion system - Gracilinema caldarium
KEGG pathway scd03070
Organism: Gracilinema caldarium (Prokaryotes > Bacteria > Spirochaetota > Gracilinema)
Projected from a reference pathway through KEGG orthologs, so not all of it need apply to this organism.
Class: Environmental Information Processing > Membrane transport

Gram-negative bacteria secrete a wide range of proteins whose functions include biogenesis of organelles, such as pilli and flagella, nutrient acquisition, virulence, and efflux of drugs and other toxins. Six distinct secretion systems have been shown to mediate protein export through the inner and outer membranes of Gram-negative bacteria. These pathways are highly conserved throughout the Gram-negative bacterial species. In Gram-positive bacteria, secreted proteins are commonly translocated across the single membrane by the Sec pathway or the two-arginine (Tat) pathway.

[Genes]
- Spica_0007: YidC/Oxa1 family membrane protein insertase [K03217]
- Spica_0190: outer membrane protein [K12340]
- Spica_0373: preprotein translocase subunit SecE [K03073]
- Spica_0405: preprotein translocase subunit SecY [K03076]
- Spica_0490: signal recognition particle protein [K03106; EC 3.6.5.4]
- Spica_0732: outer membrane protein [K12340]
- Spica_1061: outer membrane protein [K12340]
- Spica_1236: fused signal recognition particle receptor [K03110]
- Spica_1443: Protein translocase subunit secA [K03070; EC 7.4.2.8]
- Spica_1824: preprotein translocase subunit SecG [K03075]
- Spica_1831: preprotein translocase subunit SecF [K03074]
- Spica_1832: preprotein translocase subunit SecD [K03072]
- Spica_1833: preprotein translocase subunit YajC [K03210]

[Compounds on the reference map, across all species]
ATP
